Organism: Marmota monax. Proteins placed by automatic annotation (unreviewed entries).

Member: glycine hydroxymethyltransferase (EC 2.1.2.1). Genes: MONAX_5E017297 (A0A5E4AV09), MONAX_5E000110 (A0A5E4CY62)
  (6R)-5,10-methylene-5,6,7,8-tetrahydrofolate + glycine + H2O = (6S)-5,6,7,8-tetrahydrofolate + L-serine [RHEA:15481]
Member: methylenetetrahydrofolate reductase (NADPH) (EC 1.5.1.53); methylenetetrahydrofolate reductase [NAD(P)H] (EC 1.5.1.20). Genes: MONAX_5E035231 (A0A5E4BVZ8)
  (6S)-5-methyl-5,6,7,8-tetrahydrofolate + NADP(+) = (6R)-5,10-methylene-5,6,7,8-tetrahydrofolate + NADPH + H(+) [RHEA:19817]
Member: formate--tetrahydrofolate ligase (EC 6.3.4.3). Genes: MONAX_5E002019 (A0A5E4AQJ1)
  (6S)-5,6,7,8-tetrahydrofolate + formate + ATP = (6R)-10-formyltetrahydrofolate + ADP + phosphate [RHEA:20221]
Member: methylenetetrahydrofolate dehydrogenase (NADP(+)) (EC 1.5.1.5); methenyltetrahydrofolate cyclohydrolase (EC 3.5.4.9); formate--tetrahydrofolate ligase (EC 6.3.4.3). Genes: MONAX_5E019737 (A0A5E4D487)
  (6R)-5,10-methylene-5,6,7,8-tetrahydrofolate + NADP(+) = (6R)-5,10-methenyltetrahydrofolate + NADPH [RHEA:22812]
  (6R)-5,10-methenyltetrahydrofolate + H2O = (6R)-10-formyltetrahydrofolate + H(+) [RHEA:23700]
  (6S)-5,6,7,8-tetrahydrofolate + formate + ATP = (6R)-10-formyltetrahydrofolate + ADP + phosphate [RHEA:20221]
Other members. Genes: MONAX_5E002019 (A0A5E4APS2)

Pathway: tetrahydrofolate interconversion (one-carbon metabolism) in Marmota monax.
